One subsystem of KBase model GCF_000230735.2, a genome-scale metabolic model of Natrinema pellirubrum DSM 15624: 17 reactions and 27 genes.
The model file names no subsystems; reactions are grouped by the subsystem or pathway that their identifiers have in BiGG, VMH, KEGG or MetaCyc, so a group may be only a fragment of its pathway.

reaction | equation | compartment | EC | gene rule | PMID
(2S,3S)-3-hydroxy-2-methylbutanoyl-CoA:NAD+ oxidoreductase | NAD + 2-methyl-3-hydroxy-butyryl-CoA <-> NADH + H+ + 2-Methylacetoacetyl-CoA | cytosol | 1.1.1.178, 1.1.1.35 | NATPE_RS08995 and NATPE_RS16695 and NATPE_RS12365 and NATPE_RS13480 and NATPE_RS04485 | -
acetyl-CoA:propanoyl-CoA 2-C-acetyltransferase | Acetyl-CoA + Propionyl-CoA <-> CoA + 2-Methylacetoacetyl-CoA | cytosol | 2.3.1.16, 2.3.1.9 | NATPE_RS13865 and NATPE_RS09000 and NATPE_RS16675 and NATPE_RS17010 and NATPE_RS11870 and NATPE_RS13400 and NATPE_RS16795 | -
L-Isoleucine:2-oxoglutarate aminotransferase | 2-Oxoglutarate + L-Isoleucine <-> L-Glutamate + 3MOP | cytosol | 2.6.1.42 | NATPE_RS04965 | -
L-Valine:2-oxoglutarate aminotransferase | 2-Oxoglutarate + L-Valine <-> L-Glutamate + 3-Methyl-2-oxobutanoate | cytosol | 2.6.1.42, 2.6.1.6 | NATPE_RS04965 | -
L-Leucine:2-oxoglutarate aminotransferase | 2-Oxoglutarate + L-Leucine <-> L-Glutamate + 4MOP | cytosol | 2.6.1.42, 2.6.1.6, 2.6.1.67 | NATPE_RS04965 | -
rxn07432 | TPP + H+ + 4MOP -> CO2 + 3-Methyl-1-hydroxybutyl-TPP | cytosol | 1.2.4.4 | NATPE_RS01065 | -
rxn07433 | Lipoamide + 3-Methyl-1-hydroxybutyl-TPP <-> TPP + S-(3-Methylbutanoyl)-dihydrolipoamide-E | cytosol | 1.2.4.4 | NATPE_RS01065 | -
rxn07431 | Lipoamide + 2-Methyl-1-hydroxypropyl-TPP <-> TPP + S-(2-Methylpropionyl)-dihydrolipoamide | cytosol | 1.2.4.4 | NATPE_RS01065 | -
rxn07434 | TPP + H+ + 3MOP -> CO2 + 2-Methyl-1-hydroxybutyl-TPP | cytosol | 1.2.4.4 | NATPE_RS01065 | -
rxn07435 | Lipoamide + 2-Methyl-1-hydroxybutyl-TPP <-> TPP + S-(2-Methylbutanoyl)-dihydrolipoamide-E | cytosol | 1.2.4.4 | NATPE_RS01065 | -
rxn07430 | TPP + H+ + 3-Methyl-2-oxobutanoate -> CO2 + 2-Methyl-1-hydroxypropyl-TPP | cytosol | 1.2.4.4 | NATPE_RS01065 | -
(S)-2-methylbutanoyl-CoA:enzyme N6-(dihydrolipoyl)lysine S-(2-methylbutanoyl)transferase | CoA + S-(2-Methylbutanoyl)-dihydrolipoamide-E -> Dihydrolipoamide + 2-Methylbutyryl-CoA | cytosol | 2.3.1.168 | - | -
3-methylbutanoyl-CoA:enzyme N6-(dihydrolipoyl)lysine S-(3-methylbutanoyl)transferase | CoA + S-(3-Methylbutanoyl)-dihydrolipoamide-E -> Dihydrolipoamide + Isovaleryl-CoA | cytosol | 2.3.1.168 | - | -
(S)-3-Hydroxyisobutyryl-CoA hydro-lyase | H2O + Methacrylyl-CoA <-> (S)-3-Hydroxyisobutyryl-CoA | cytosol | 4.2.1.17 | NATPE_RS05950 and NATPE_RS12290 and NATPE_RS08975 and NATPE_RS16725 and NATPE_RS11050 and NATPE_RS11610 and NATPE_RS16540 | -
(2S,3S)-3-Hydroxy-2-methylbutanoyl-CoA hydro-liase | 2-methyl-3-hydroxy-butyryl-CoA <-> H2O + Tiglyl-CoA | cytosol | 4.2.1.17 | NATPE_RS05950 and NATPE_RS11610 and NATPE_RS08975 and NATPE_RS16725 and NATPE_RS11050 and NATPE_RS12290 and NATPE_RS16540 | -
(R)-Methylmalonyl-CoA CoA-carbonylmutase | L-methylmalonyl-CoA <-> Succinyl-CoA | cytosol | 5.4.99.2 | NATPE_RS13365 and NATPE_RS09875 and NATPE_RS09020 and NATPE_RS14030 and NATPE_RS09015 | -
3-Methylcrotonoyl-CoA:carbon-dioxide ligase (ADP-forming) | ATP + H2CO3 + Dimethylacryloyl-CoA <-> ADP + Phosphate + H+ + 3-Methylglutaconyl-CoA | cytosol | 6.4.1.4 | NATPE_RS13780 | -

Genes: NATPE_RS01065, NATPE_RS08995, NATPE_RS16695, NATPE_RS12365, NATPE_RS13480, NATPE_RS04485, NATPE_RS04965, NATPE_RS05950, NATPE_RS12290, NATPE_RS08975, NATPE_RS16725, NATPE_RS11050, NATPE_RS11610, NATPE_RS16540, NATPE_RS13365, NATPE_RS09875, NATPE_RS09020, NATPE_RS14030, NATPE_RS09015, NATPE_RS13780, NATPE_RS13865, NATPE_RS09000, NATPE_RS16675, NATPE_RS17010, NATPE_RS11870, NATPE_RS13400, NATPE_RS16795

Subsystem: Valine, leucine and isoleucine degradation